Nutrient uptake > phosphorus assimilation > phosphate uptake > phosphate transporter (PHT1)
Davidia involucrata, MapMan bin assignment (PLAZA 5.0)

Identifier: 25.3.2.1
Parent bin: Nutrient uptake > phosphorus assimilation > phosphate uptake

Genes assigned to this bin (10):
- Dinv29868
- Dinv21863
- Dinv31984
- Dinv34619
- Dinv29865
- Dinv28340
- Dinv22411
- Dinv34504
- Dinv27046
- Dinv27047
